Organism: Dokdonia donghaensis DSW-1. Proteins placed by automatic annotation (unreviewed entries).

Other members. Genes: NV36_03855 (A0A0A2GS88)

Pathway: dimethylallyl diphosphate biosynthesis (isoprenoid biosynthesis) in Dokdonia donghaensis DSW-1.
